Pathway: Carbapenem biosynthesis - Thermus sp. CCB_US3_UF1
KEGG pathway thc00332
Organism: Thermus sp. CCB_US3_UF1 (Prokaryotes > Bacteria > Deinococcota > Thermus)
Projected from a reference pathway through KEGG orthologs, so not all of it need apply to this organism.
Class: Metabolism > Biosynthesis of other secondary metabolites

## Reactions
- L-Glutamate => L-Glutamyl 5-phosphate. ATP + L-Glutamate <=> ADP + L-Glutamyl 5-phosphate (R00239, EC 2.7.2.11). Catalysed by glutamate 5-kinase: TCCBUS3UF1_22280.
- L-Glutamyl 5-phosphate => L-Glutamate 5-semialdehyde. L-Glutamate 5-semialdehyde + Orthophosphate + NADP+ <=> L-Glutamyl 5-phosphate + NADPH + H+ (R03313, EC 1.2.1.41). Catalysed by glutamate-5-semialdehyde dehydrogenase: TCCBUS3UF1_22270.
